A6HB91
Organism: Rattus norvegicus (translated from human by orthology)
Identifier: A6HB91

Regulation collected from pathway and interaction resources:
- A6K7B1 induces transcription of A6HB91 [ExTRI, GOA, Pavlidis2021; PMID 20849957, 23254923, 24431302]
- Binding partners, no direction known: A6IXY6 [HINT, HuRI, IntAct; PMID 33961781, 25416956]; Tcf12 [HINT, HuRI; PMID 33961781]